# Exopolysaccharide biosynthesis - Lentilactobacillus kefiri
KEGG pathway lkf00543
Organism: Lentilactobacillus kefiri (Prokaryotes > Bacteria > Bacilli > Lentilactobacillus)
The steps and any description are KEGG's general ones. This genome's genes are matched to them by orthology.
Class: Metabolism > Glycan biosynthesis and metabolism

## Genes
  DNL43_11265: undecaprenyl/decaprenyl-phosphate alpha-N-acetylglucosaminyl 1-phosphate transferase [K02851; EC 2.7.8.33, 2.7.8.35]
